N(7)-methylguanine-tRNA biosynthesis in Malassezia restricta CBS 7877

Class: tRNA modification. Proteins placed by automatic annotation (unreviewed entries).

Member: tRNA (guanine(46)-N(7))-methyltransferase (EC 2.1.1.33). Genes: TRM8 (DNF11_1964, A0A3G2S4G7)
  guanosine(46) in tRNA + S-adenosyl-L-methionine = N(7)-methylguanosine(46) in tRNA + S-adenosyl-L-homocysteine [RHEA:42708]
